Organism: Helianthus annuus
Source: MapMan bin assignment (PLAZA 5.0)

Basal transcription factor (10):
HanXRQChr01g0021811 HanXRQChr02g0047941 HanXRQChr04g0117681 HanXRQChr05g0144361 HanXRQChr07g0206551 HanXRQChr08g0223061 HanXRQChr13g0400021 HanXRQChr14g0461121 HanXRQChr14g0462871 HanXRQChr15g0485731

Transcription factor (32):
HanXRQChr01g0009651, HanXRQChr01g0013231, HanXRQChr02g0043701, HanXRQChr02g0053271, HanXRQChr03g0091121, HanXRQChr03g0091151, HanXRQChr04g0108121, HanXRQChr04g0115201, HanXRQChr04g0124981, HanXRQChr04g0125301, HanXRQChr05g0133521, HanXRQChr05g0144161, HanXRQChr05g0150521, HanXRQChr05g0152291, HanXRQChr06g0176841, HanXRQChr07g0206571, HanXRQChr08g0213631, HanXRQChr08g0230411, HanXRQChr08g0235811, HanXRQChr09g0245761, HanXRQChr09g0270081, HanXRQChr10g0288521, HanXRQChr10g0300751, HanXRQChr11g0320431, HanXRQChr11g0343841,
HanXRQChr14g0437881, HanXRQChr15g0466591, HanXRQChr15g0482001, HanXRQChr15g0486891, HanXRQChr15g0496041, HanXRQChr15g0497231, HanXRQChr16g0505771

MapMan bin: RNA biosynthesis > organelle machinery > transcriptional regulation
Identifier: 15.6.2
Parent bin: RNA biosynthesis > organelle machinery
Child terms with annotated genes: RNA biosynthesis > organelle machinery > transcriptional regulation > basal transcription factor (Sigma) (10); RNA biosynthesis > organelle machinery > transcriptional regulation > transcription factor (mTERF) (32)
